# Glycolysis / Gluconeogenesis - Emergencia sp. JLR.KK010
KEGG pathway emj00010
Organism: Emergencia sp. JLR.KK010 (Prokaryotes > Bacteria > Clostridia > Emergencia)
Genes are placed on KEGG's reference pathway by orthology. The organism may not use every step.
Only part of this genome's gene assignments is listed here.
Class: Metabolism > Carbohydrate metabolism

Glycolysis (Embden-Meyerhof pathway), glucose => pyruvate (module M00001, partly present)
Step 1: alpha-D-Glucose => alpha-D-Glucose 6-phosphate. Reaction R01786 or R02189 or R09085.
Step 2: alpha-D-Glucose 6-phosphate <=> D-Fructose 6-phosphate. Reaction R13199.
Step 3: D-Fructose 6-phosphate => D-Fructose 1,6-bisphosphate. ATP + D-Fructose 6-phosphate <=> ADP + D-Fructose 1,6-bisphosphate (R00756, EC 2.7.1.11). Catalysed by 6-phosphofructokinase 1: pfkA (V1225_06255).
Step 4: D-Fructose 1,6-bisphosphate <=> Glycerone phosphate + D-Glyceraldehyde 3-phosphate (R01068, EC 4.1.2.13). Catalysed by fructose-bisphosphate aldolase, class II: fba (V1225_04955).
Step 5: Glycerone phosphate <=> D-Glyceraldehyde 3-phosphate. D-Glyceraldehyde 3-phosphate <=> Glycerone phosphate (R01015, EC 5.3.1.1). Catalysed by triosephosphate isomerase (TIM): tpiA (V1225_09470).
Step 6: D-Glyceraldehyde 3-phosphate <=> 3-Phospho-D-glyceroyl phosphate. D-Glyceraldehyde 3-phosphate + Orthophosphate + NAD+ <=> 3-Phospho-D-glyceroyl phosphate + NADH + H+ (R01061, EC 1.2.1.12). Catalysed by glyceraldehyde 3-phosphate dehydrogenase (phosphorylating): gap (V1225_09460), gap (V1225_14540).
Step 7: 3-Phospho-D-glyceroyl phosphate <=> 3-Phospho-D-glycerate. Reaction R01512.
Step 8: 3-Phospho-D-glycerate <=> 2-Phospho-D-glycerate. 2-Phospho-D-glycerate <=> 3-Phospho-D-glycerate (R01518, EC 5.4.2.12). Catalysed by 2,3-bisphosphoglycerate-independent phosphoglycerate mutase: gpmI (V1225_06425); 2,3-bisphosphoglycerate-independent phosphoglycerate mutase: V1225_11720.
Step 9: 2-Phospho-D-glycerate <=> Phosphoenolpyruvate. Reaction R00658.
Step 10: Phosphoenolpyruvate => Pyruvate. ATP + Pyruvate <=> ADP + Phosphoenolpyruvate (R00200, EC 2.7.1.40). Catalysed by pyruvate kinase: pyk (V1225_08075).

Further reactions
  Pyruvate <=> Acetyl-CoA. 2 Reduced ferredoxin + Acetyl-CoA + CO2 + 2 H+ <=> 2 Oxidized ferredoxin + Pyruvate + CoA (R01196, EC 1.2.7.1, 1.2.7.11). Catalysed by pyruvate ferredoxin oxidoreductase alpha subunit: porA (V1225_13610); 2-oxoglutarate/2-oxoacid ferredoxin oxidoreductase subunit alpha: vorB (V1225_04275); pyruvate-ferredoxin/flavodoxin oxidoreductase: nifJ (V1225_04905), nifJ (V1225_08520), nifJ (V1225_14670).

Modules complete in this genome
  Pyruvate oxidation, pyruvate => acetyl-CoA (M00307)
